Pathway: Glyoxylate and dicarboxylate metabolism - Campylobacter mucosalis
KEGG pathway cmuc00630
Organism: Campylobacter mucosalis (Prokaryotes > Bacteria > Campylobacterota > Campylobacter)
Projected from a reference pathway through KEGG orthologs, so not all of it need apply to this organism.
Class: Metabolism > Carbohydrate metabolism

[Glyoxylate cycle (module M00012, partly present)]
(1) Acetyl-CoA + Oxaloacetate <=> Citrate. Citrate + CoA <=> Acetyl-CoA + H2O + Oxaloacetate (R00351, EC 2.3.3.1). Catalysed by citrate synthase: gltA (CMCT_0185).
(2) Citrate <=> cis-Aconitate. Citrate <=> cis-Aconitate + H2O (R01325, EC 4.2.1.3). Catalysed by aconitate hydratase 2 / 2-methylisocitrate dehydratase: acnB (CMCT_1021).
(3) cis-Aconitate <=> Isocitrate. Isocitrate <=> cis-Aconitate + H2O (R01900, EC 4.2.1.3). Catalysed by aconitate hydratase 2 / 2-methylisocitrate dehydratase: acnB.
(4) Isocitrate => Glyoxylate. Reaction R00479. No gene is listed for this step.
(5) Acetyl-CoA + Glyoxylate => (S)-Malate. Reaction R00472 or R00473 then R10612. No gene is listed for this step.
(6) (S)-Malate <=> Oxaloacetate. (S)-Malate + NAD+ <=> Oxaloacetate + NADH + H+ (R00342, EC 1.1.1.37). Catalysed by malate dehydrogenase: mdh (CMCT_0838).

[Further reactions]
2-Phosphoglycolate => Glycolate. 2-Phosphoglycolate + H2O <=> Glycolate + Orthophosphate (R01334, EC 3.1.3.18). Catalysed by phosphoglycolate phosphatase: CMCT_0364, CMCT_0655.
Glycine => L-Serine. 5,10-Methylenetetrahydrofolate + Glycine + H2O <=> Tetrahydrofolate + L-Serine (R00945, EC 2.1.2.1). Catalysed by glycine hydroxymethyltransferase: glyA (CMCT_0500).
Formate <=> CO2. Formate + NAD+ <=> H+ + CO2 + NADH (R00519, EC 1.17.1.9). Catalysed by formate dehydrogenase major subunit: fdhA (CMCT_1495), fdhF (CMCT_1499); formate dehydrogenase iron-sulfur subunit: fdhB (CMCT_1494), fdhG (CMCT_1500); formate dehydrogenase subunit gamma: fdhC (CMCT_1493).
L-Glutamate => L-Glutamine. ATP + L-Glutamate + Ammonia <=> ADP + Orthophosphate + L-Glutamine (R00253, EC 6.3.1.2). Catalysed by glutamine synthetase: glnA (CMCT_1299).
D-Glycerate => 2-Phospho-D-glycerate. D-Glycerate + ATP <=> 2-Phospho-D-glycerate + ADP (R08572, EC 2.7.1.165). Catalysed by glycerate 2-kinase: garK (CMCT_0216).
(R,R)-Tartaric acid <=> Oxaloacetate. (R,R)-Tartaric acid <=> Oxaloacetate + H2O (R00339, EC 4.2.1.32). Catalysed by L(+)-tartrate dehydratase alpha subunit: ttdA (CMCT_1428); L(+)-tartrate dehydratase beta subunit: ttdB (CMCT_1429).

[Compounds on the reference map, across all species]
Oxygen; CO2; Ammonia; Pyruvate; Acetyl-CoA; L-Glutamate; 2-Oxoglutarate; Hydrogen peroxide; Acetate; Oxaloacetate; Glycine; Succinate; Glyoxylate; Formate; L-Glutamine; L-Serine; Succinyl-CoA; Propanoyl-CoA; Glycerone phosphate; Butanoyl-CoA; (S)-Malate; Citrate; Glycolate; Hydroxypyruvate; 3-Phospho-D-glycerate; Oxalate; D-Glycerate; Glycolaldehyde; Isocitrate; Oxalyl-CoA; Acetoacetyl-CoA; cis-Aconitate; meso-Tartaric acid; 2-Phospho-D-glycerate; (S)-Methylmalonyl-CoA; Formyl-CoA; Crotonoyl-CoA; Pentanoyl-CoA; (R,R)-Tartaric acid; Dihydroxyfumarate; 2-Phosphoglycolate; 4-Hydroxy-2-oxoglutarate; 2-Hydroxy-3-oxopropanoate; D-Ribulose 1,5-bisphosphate; (R)-Methylmalonyl-CoA; Ethylene glycol; Mesaconate; 3-Ethylmalate; 3-Oxalomalate; 3-Propylmalate; Formyl phosphate; 2-Hydroxy-3-oxoadipate; 2-Hydroxy-3-oxosuccinate; trans-2,3-Epoxysuccinate; (R)-3-Hydroxybutanoyl-CoA; L-threo-3-Methylaspartate; L-Malyl-CoA; L-erythro-3-Methylmalyl-CoA; 2-Methylfumaryl-CoA; N-Formylderivatives; (2S)-Ethylmalonyl-CoA; (2S)-Methylsuccinyl-CoA; (2R)-Ethylmalonyl-CoA; D-Ribulose 1-phosphate

[Related pathways]
Glycolysis / Gluconeogenesis; Citrate cycle (TCA cycle); Pentose phosphate pathway; Ascorbate and aldarate metabolism; Purine metabolism; Alanine, aspartate and glutamate metabolism; Glycine, serine and threonine metabolism; Pyruvate metabolism; Carbon fixation by Calvin cycle; Vitamin B6 metabolism; Nitrogen metabolism
